Pathway: Cysteine and methionine metabolism - Clostridium taeniosporum
KEGG pathway ctae00270
Organism: Clostridium taeniosporum (Prokaryotes > Bacteria > Clostridia > Clostridium)
Projected from a reference pathway through KEGG orthologs, so not all of it need apply to this organism.
Class: Metabolism > Amino acid metabolism

## Cysteine biosynthesis, serine => cysteine (module M00021, complete in this genome)
(1) L-Serine <=> O-Acetyl-L-serine. L-Serine + Acetyl-CoA <=> O-Acetyl-L-serine + CoA (R00586, EC 2.3.1.30). Catalysed by serine O-acetyltransferase: cysE (BGI42_12110).
(2) O-Acetyl-L-serine + Hydrogen sulfide => L-Cysteine. O-Acetyl-L-serine + Hydrogen sulfide <=> L-Cysteine + Acetate (R00897, EC 2.5.1.47). Catalysed by cysteine synthase: BGI42_06630, cysK (BGI42_12115), BGI42_13245.

## Methionine biosynthesis, aspartate => homoserine => methionine (module M00017, partly present)
(1) L-Aspartate => 4-Phospho-L-aspartate. ATP + L-Aspartate <=> ADP + 4-Phospho-L-aspartate (R00480, EC 2.7.2.4). Catalysed by aspartate kinase: BGI42_05890, BGI42_04855.
(2) 4-Phospho-L-aspartate => L-Aspartate 4-semialdehyde. L-Aspartate 4-semialdehyde + Orthophosphate + NADP+ <=> 4-Phospho-L-aspartate + NADPH + H+ (R02291, EC 1.2.1.11). Catalysed by aspartate-semialdehyde dehydrogenase: BGI42_09690.
(3) L-Aspartate 4-semialdehyde <=> L-Homoserine. L-Homoserine + NAD+ <=> L-Aspartate 4-semialdehyde + NADH + H+ (R01773, EC 1.1.1.3). Catalysed by homoserine dehydrogenase: BGI42_04825. Alternatively: L-Homoserine + NADP+ <=> L-Aspartate 4-semialdehyde + NADPH + H+ (R01775, EC 1.1.1.3). Catalysed by homoserine dehydrogenase: BGI42_04825.
(4) L-Homoserine <=> O-Succinyl-L-homoserine. Reaction R01777. No gene is listed for this step.
(5) O-Succinyl-L-homoserine => L-Cystathionine. Reaction R03260. No gene is listed for this step.
(6) From the product of step 3: L-Homoserine => O-Phospho-L-homoserine. ATP + L-Homoserine <=> ADP + O-Phospho-L-homoserine (R01771, EC 2.7.1.39). Catalysed by homoserine kinase: BGI42_11060.
(7) O-Phospho-L-homoserine => L-Cystathionine. Reaction R13363. No gene is listed for this step.
(8) L-Cystathionine => L-Homocysteine. L-Cystathionine + H2O <=> L-Homocysteine + Ammonia + Pyruvate (R01286, EC 4.4.1.13). Catalysed by cysteine-S-conjugate beta-lyase: BGI42_13255.
(9) L-Homocysteine => L-Methionine. 5-Methyltetrahydrofolate + L-Homocysteine <=> Tetrahydrofolate + L-Methionine (R00946, EC 2.1.1.13). Catalysed by 5-methyltetrahydrofolate--homocysteine methyltransferase: BGI42_10845.

## Cysteine biosynthesis, methionine => cysteine (module M00609, partly present)
(1) L-Methionine => S-Adenosyl-L-methionine. Orthophosphate + Diphosphate + S-Adenosyl-L-methionine <=> ATP + L-Methionine + H2O (R00177, EC 2.5.1.6). Catalysed by S-adenosylmethionine synthetase: BGI42_02345.
(2) S-Adenosyl-L-methionine => S-Adenosyl-L-homocysteine. Reaction R10404. No gene is listed for this step.
(3) S-Adenosyl-L-homocysteine => S-Ribosyl-L-homocysteine. S-Adenosyl-L-homocysteine + H2O <=> S-Ribosyl-L-homocysteine + Adenine (R00194, EC 3.2.2.9). Catalysed by adenosylhomocysteine nucleosidase: BGI42_13715.
(4) S-Ribosyl-L-homocysteine => L-Homocysteine. S-Ribosyl-L-homocysteine <=> (S)-4,5-Dihydroxypentane-2,3-dione + L-Homocysteine (R01291, EC 4.4.1.21). Catalysed by S-ribosylhomocysteine lyase: BGI42_10855, BGI42_13250.
(5) L-Homocysteine => L-Cystathionine. Reaction R10305. No gene is listed for this step.
(6) L-Cystathionine <=> L-Cysteine. Reaction R01001. No gene is listed for this step.

## Further reactions
- S-Adenosyl-L-methionine => S-Adenosylmethioninamine. S-Adenosyl-L-methionine + H+ <=> S-Adenosylmethioninamine + CO2 (R00178, EC 4.1.1.50). Catalysed by S-adenosylmethionine decarboxylase: BGI42_04670.
- S-Adenosylmethioninamine => 5'-Methylthioadenosine. S-Adenosylmethioninamine + Putrescine <=> 5'-Methylthioadenosine + Spermidine (R01920, EC 2.5.1.16). Catalysed by spermidine synthase: BGI42_04680.
- 5'-Methylthioadenosine => 5-Methylthio-D-ribose. 5'-Methylthioadenosine + H2O <=> Adenine + 5-Methylthio-D-ribose (R01401, EC 3.2.2.9). Catalysed by adenosylhomocysteine nucleosidase: BGI42_13715.
- 5'-Methylthioadenosine => S-Methyl-5-thio-D-ribose 1-phosphate. 5'-Methylthioadenosine + Orthophosphate <=> Adenine + S-Methyl-5-thio-D-ribose 1-phosphate (R01402, EC 2.4.2.28). Catalysed by purine-nucleoside/S-methyl-5'-thioadenosine phosphorylase / adenosine deaminase: BGI42_05450.
- S-Adenosyl-L-methionine => S-Adenosyl-L-homocysteine. S-Adenosyl-L-methionine + DNA cytosine <=> S-Adenosyl-L-homocysteine + 5-Methylcytosine in DNA (R04858, EC 2.1.1.37). Catalysed by DNA (cytosine-5)-methyltransferase 1: BGI42_14890.
- 5'-Methylthioadenosine => 5'-S-Methyl-5'-thioinosine. 5'-Methylthioadenosine + H2O <=> 5'-S-Methyl-5'-thioinosine + Ammonia (R09660, EC 3.5.4.31). Catalysed by 5-methylthioadenosine/S-adenosylhomocysteine deaminase: BGI42_07210.
- S-Inosyl-L-homocysteine => S-Adenosyl-L-homocysteine. S-Adenosyl-L-homocysteine + H2O <=> S-Inosyl-L-homocysteine + Ammonia (R00193, EC 3.5.4.28). Catalysed by 5-methylthioadenosine/S-adenosylhomocysteine deaminase: BGI42_07210.
- 2-Oxobutanoate <=> (S)-2-Aminobutanoate. (S)-2-Aminobutanoate + 2-Oxoglutarate <=> 2-Oxobutanoate + L-Glutamate (R10991, EC 2.6.1.42). Catalysed by branched-chain amino acid aminotransferase: BGI42_05040, BGI42_03785.
- (S)-2-Aminobutanoate => gamma-L-Glutamyl-L-2-aminobutyrate. ATP + L-Glutamate + (S)-2-Aminobutanoate <=> ADP + Orthophosphate + gamma-L-Glutamyl-L-2-aminobutyrate (R10993, EC 6.3.2.2). Catalysed by glutamate---cysteine ligase: BGI42_07065.
- L-Cysteine <=> Pyruvate. L-Cysteine + H2O <=> Hydrogen sulfide + Pyruvate + Ammonia (R00782, EC 4.4.1.13). Catalysed by cysteine-S-conjugate beta-lyase: BGI42_13255.
- 3-Sulfino-L-alanine => 3-Sulfinylpyruvate. 3-Sulfino-L-alanine + 2-Oxoglutarate <=> 3-Sulfinylpyruvate + L-Glutamate (R02619, EC 2.6.1.1). Catalysed by aspartate aminotransferase: BGI42_03775; aspartate aminotransferase: BGI42_13110.
- Mercaptopyruvate => 3-Mercaptolactate. 3-Mercaptolactate + NAD+ <=> Mercaptopyruvate + NADH + H+ (R03104, EC 1.1.1.27). Catalysed by L-lactate dehydrogenase: BGI42_10175.
- L-Cysteine <=> Mercaptopyruvate. L-Cysteine + 2-Oxoglutarate <=> Mercaptopyruvate + Glutamate (R00896, EC 2.6.1.1). Catalysed by aspartate aminotransferase: BGI42_03775; aspartate aminotransferase: BGI42_13110.
- L-Cysteate <=> 3-Sulfopyruvate. L-Cysteate + 2-Oxoglutarate <=> 3-Sulfopyruvate + L-Glutamate (R02433, EC 2.6.1.1). Catalysed by aspartate aminotransferase: BGI42_03775; aspartate aminotransferase: BGI42_13110.
- L-Cystine => Thiocysteine. L-Cystine + H2O <=> Pyruvate + Ammonia + Thiocysteine (R02408, EC 4.4.1.13). Catalysed by cysteine-S-conjugate beta-lyase: BGI42_13255.
- L-Serine => Dehydroalanine. L-Serine <=> Dehydroalanine + H2O (R00590, EC 4.3.1.17). Catalysed by L-serine dehydratase: sdaAA (BGI42_12265), sdaAB (BGI42_12270).
- 3-Phosphonooxypyruvate <=> 3-Phospho-D-glycerate. 3-Phospho-D-glycerate + NAD+ <=> 3-Phosphonooxypyruvate + NADH + H+ (R01513, EC 1.1.1.95). Catalysed by D-3-phosphoglycerate dehydrogenase / 2-oxoglutarate reductase: BGI42_13990.
- O-Phospho-L-serine => L-Cysteine. O-Phospho-L-serine + Hydrogen sulfide <=> L-Cysteine + Orthophosphate (R07274, EC 2.5.1.47). Catalysed by cysteine synthase: BGI42_06630, cysK, BGI42_13245.

## Modules complete in this genome
- Cysteine biosynthesis, serine => cysteine (M00021)
